EMBL GEMs Trichococcus ilyis: Transport
Organism: Trichococcus ilyis
77 reactions and 103 genes.
The model file names no subsystems; reactions are grouped by the subsystem or pathway that their identifiers have in BiGG, VMH, KEGG or MetaCyc, so a group may be only a fragment of its pathway.

1. 2  hydroxymethyl phenol transport inout via proton symport (2HXMPt6)
   H+ [extracellular space] + 2 Hydroxymethyl phenol [extracellular space] ⇌ H+ [cytosol] + 2 Hydroxymethyl phenol [cytosol]

2. 2 Phosphoglycolate transport inout via proton symport (2PGLYCt6)
   H+ [extracellular space] + 2-Phosphoglycolate [extracellular space] ⇌ 2-Phosphoglycolate [cytosol] + H+ [cytosol]

3. L arabinitol transport via passive diffusion (ABTt_1)
   L Arabinitol [extracellular space] ⇌ L Arabinitol [cytosol]

4. N acetyl D mannosamine proton symport (ACMANAt2)
   N-Acetyl-D-mannosamine [extracellular space] + H+ [extracellular space] → N-Acetyl-D-mannosamine [cytosol] + H+ [cytosol]

5. Acetoin efflux  via ABC system (ACTNabc1)
   ATP [cytosol] + H2O [cytosol] + R Acetoin [cytosol] → ADP [cytosol] + H+ [cytosol] + Phosphate [cytosol] + R Acetoin [extracellular space]

6. L-alanine transport via ABC system (ALAabc)
   ATP [cytosol] + H2O [cytosol] + L-Alanine [extracellular space] → ADP [cytosol] + L-Alanine [cytosol] + H+ [cytosol] + Phosphate [cytosol]
   Genes: WP_068620966.1 and WP_068620968.1 and WP_068620970.1 and WP_068621261.1 and WP_068621263.1

7. L-arabinose transport via proton symport (ARBt2r)
   L-Arabinose [extracellular space] + H+ [extracellular space] ⇌ L-Arabinose [cytosol] + H+ [cytosol]
   Genes: WP_068623452.1

8. Arbutin transport via PEPPyr PTS (ARBTpts)
   Phosphoenolpyruvate [cytosol] + Arbutin [extracellular space] → Arbutin 6-phosphate [cytosol] + Pyruvate [cytosol]
   Genes: WP_068559983.1 and WP_068622037.1 and WP_068623252.1

9. Cadmium transport out via ABC system (CD2abc1), EC 3.6.3.46
   ATP [cytosol] + Cadmium [cytosol] + H2O [cytosol] → ADP [cytosol] + H+ [cytosol] + Phosphate [cytosol] + Cadmium [extracellular space]
   Genes: WP_068623002.1 or WP_068623148.1 or WP_068624598.1

10. Cadminum transport out via antiport (CD2t4)
   Cadmium [cytosol] + H+ [extracellular space] + Potassium [extracellular space] → H+ [cytosol] + Potassium [cytosol] + Cadmium [extracellular space]
   Genes: WP_068622264.1

11. Cellobiose transport via PEP:Pyr PTS (CELLBpts_1)
   Phosphoenolpyruvate [cytosol] + Cellobiose [extracellular space] → Pyruvate [periplasm] + 6pgg c [cytosol]
   Genes: WP_068621896.1

12. Choline transport via ABC system (CHLabc)
   ATP [cytosol] + H2O [cytosol] + Choline [extracellular space] → ADP [cytosol] + Choline [cytosol] + H+ [cytosol] + Phosphate [cytosol]
   Genes: (WP_068624743.1 and WP_084254027.1) or (WP_068620931.1 and WP_068620932.1 and WP_068620933.1 and WP_068620934.1)

13. Copper export via ATPase (Cut1), EC 3.6.3.4
   ATP [cytosol] + Cu2+ [cytosol] + H2O [cytosol] → ADP [cytosol] + H+ [cytosol] + Phosphate [cytosol] + Cu2+ [extracellular space]
   Genes: WP_068624655.1 or WP_084254023.1

14. L cystine transport via ABC system (CYSTabc)
   ATP [cytosol] + H2O [cytosol] + L-Cystathionine [extracellular space] → ADP [cytosol] + L-Cystathionine [cytosol] + H+ [cytosol] + Phosphate [cytosol]

15. D-alanine transport via proton symport (DALAt2r)
   D-Alanine [extracellular space] + H+ [extracellular space] ⇌ D-Alanine [cytosol] + H+ [cytosol]
   Genes: WP_068622998.1

16. Dodecanoate transport via proton symport (DDCAt2pp)
   Dodecanoate (n-C12:0) [periplasm] + H+ [periplasm] → Dodecanoate (n-C12:0) [cytosol] + H+ [cytosol]

17. Dextrin transport in via proton symport (DEXTRINt2)
   H+ [extracellular space] + Dextrin [extracellular space] → H+ [cytosol] + Dextrin [cytosol]

18. Dihydroxyacetone transport via facilitated diffusion (DHAt)
   Dihydroxyacetone [extracellular space] ⇌ Dihydroxyacetone [cytosol]

19. Dipeptide transport via ABC system  cgly (DIPEPabc15)
   ATP [cytosol] + H2O [cytosol] + Cys-Gly [extracellular space] → ADP [cytosol] + Cys-Gly [cytosol] + H+ [cytosol] + Phosphate [cytosol]
   Genes: WP_068620530.1 and WP_068620532.1 and WP_068620536.1 and WP_084253727.1

20. Iron (II) transport via ABC system (FE2abc)
   ATP [cytosol] + H2O [cytosol] + Fe2+ [extracellular space] → ADP [cytosol] + Fe2+ [cytosol] + H+ [cytosol] + Phosphate [cytosol]
   Genes: WP_068620299.1 or WP_068621477.1 or WP_084253736.1 or (WP_068621477.1 and WP_068621479.1)

21. D-fructose transport via PEP:Pyr PTS (FRUpts)
   Phosphoenolpyruvate [cytosol] + D-Fructose [extracellular space] → D-Fructose 1-phosphate [cytosol] + Pyruvate [cytosol]
   Genes: WP_068622095.1 or WP_068622792.1 or (WP_068622791.1 and WP_068622792.1) or (WP_068559983.1 and WP_068620854.1 and WP_068623252.1)

22. D gluconate transport via proton symport (GLCNt2ir)
   H+ [extracellular space] + D Gluconate [extracellular space] → H+ [cytosol] + D Gluconate [cytosol]

23. D-gluconate transport via proton symport, reversible (GLCNt2r)
   D-Gluconate [extracellular space] + H+ [extracellular space] ⇌ D-Gluconate [cytosol] + H+ [cytosol]

24. D-glucose transport via PEP:Pyr PTS (GLCpts)
   Phosphoenolpyruvate [cytosol] + D-Glucose [extracellular space] → D-Glucose 6-phosphate [cytosol] + Pyruvate [cytosol]
   Genes: (WP_068622778.1 and WP_068623146.1) or (WP_068559983.1 and WP_068622778.1 and WP_068623252.1)

25. L-glutamine transport via ABC system (GLNabc), EC 3.6.3.21
   ATP [cytosol] + H2O [cytosol] + L-Glutamine [extracellular space] → ADP [cytosol] + L-Glutamine [cytosol] + H+ [cytosol] + Phosphate [cytosol]
   Genes: (WP_068622268.1 and WP_068622271.1 and WP_068623597.1) or (WP_068621379.1 and WP_068624163.1 and WP_068624165.1 and WP_068624166.1)

26. L-glutamate transport via ABC system (GLUabc), EC 3.6.3.21
   ATP [cytosol] + H2O [cytosol] + L-Glutamate [extracellular space] → ADP [cytosol] + L-Glutamate [cytosol] + H+ [cytosol] + Phosphate [cytosol]
   Genes: WP_068621377.1 and WP_068624218.1

27. Na+/glutamate symport (GLUt4)
   L-Glutamate [extracellular space] + Sodium [extracellular space] → L-Glutamate [cytosol] + Sodium [cytosol]
   Genes: WP_068623001.1

28. Glycine betaine transport via proton symport, reversible (GLYBt2r)
   Glycine betaine [extracellular space] + H+ [extracellular space] ⇌ Glycine betaine [cytosol] + H+ [cytosol]

29. Hexadecanoate transport via proton symport (HDCAt2pp)
   H+ [periplasm] + Hexadecanoate (n-C16:0) [periplasm] → H+ [cytosol] + Hexadecanoate (n-C16:0) [cytosol]

30. L histidine reversible transport via proton symport (HISt2r)
   H+ [extracellular space] + L-Histidine [extracellular space] ⇌ H+ [cytosol] + L-Histidine [cytosol]
   Genes: WP_068622100.1

31. Hydroquinone transport inout via proton symport (HQNt6)
   H+ [extracellular space] + Hydroquinone [extracellular space] ⇌ H+ [cytosol] + Hydroquinone [cytosol]

32. L-isoleucine transport via ABC system (ILEabc)
   ATP [cytosol] + H2O [cytosol] + L-Isoleucine [extracellular space] → ADP [cytosol] + H+ [cytosol] + L-Isoleucine [cytosol] + Phosphate [cytosol]
   Genes: WP_068620966.1 and WP_068620968.1 and WP_068620970.1 and WP_068621261.1 and WP_068621263.1

33. L isoleucine reversible transport via proton symport (ILEt2r)
   H+ [extracellular space] + L-Isoleucine [extracellular space] ⇌ H+ [cytosol] + L-Isoleucine [cytosol]
   Genes: WP_068621386.1

34. Lactose transport via PEP:Pyr PTS (LACpts)
   Phosphoenolpyruvate [cytosol] + Lactose [extracellular space] → Pyruvate [cytosol] + Lactose-6-phosphate [cytosol]
   Genes: WP_016173973.1 and WP_068622619.1

35. Lactose transport via ABC system (import) (LCTSabc)
   ATP [cytosol] + H2O [cytosol] + Lactose [extracellular space] → ADP [cytosol] + H+ [cytosol] + Lactose [cytosol] + Phosphate [cytosol]
   Genes: WP_068621536.1 and WP_068621539.1 and WP_068622829.1

36. L-leucine transport via ABC system (LEUabc)
   ATP [cytosol] + H2O [cytosol] + L-Leucine [extracellular space] → ADP [cytosol] + H+ [cytosol] + L-Leucine [cytosol] + Phosphate [cytosol]
   Genes: WP_068620966.1 and WP_068620968.1 and WP_068620970.1 and WP_068621261.1 and WP_068621263.1

37. L leucine reversible transport via proton symport (LEUt2r)
   H+ [extracellular space] + L-Leucine [extracellular space] ⇌ H+ [cytosol] + L-Leucine [cytosol]
   Genes: WP_068621386.1

38. Namalate symporter (MALt4)
   L-Malate [extracellular space] + Sodium [extracellular space] → L-Malate [cytosol] + Sodium [cytosol]
   Genes: WP_084253915.1

39. Maltose transport via ABC system (MALTabc), EC 3.6.3.19
   ATP [cytosol] + H2O [cytosol] + Maltose [extracellular space] → ADP [cytosol] + H+ [cytosol] + Maltose [cytosol] + Phosphate [cytosol]
   Genes: WP_068621825.1 and WP_068621827.1 and WP_068621829.1

40. MALTHPabc
   ATP [cytosol] + H2O [cytosol] + Maltoheptaose [extracellular space] → ADP [cytosol] + H+ [cytosol] + Maltoheptaose [cytosol] + Phosphate [cytosol]

41. Maltose transport via PEP:Pyr PTS (MALTpts)
   Phosphoenolpyruvate [cytosol] + Maltose [extracellular space] → Maltose 6'-phosphate [cytosol] + Pyruvate [cytosol]

42. D-mannose transport via PEP:Pyr PTS (MANpts)
   Phosphoenolpyruvate [cytosol] + D-Mannose [extracellular space] → D-Mannose 6-phosphate [cytosol] + Pyruvate [cytosol]
   Genes: WP_068622791.1 or (WP_068559983.1 and WP_068622791.1 and WP_068623252.1)

43. L-methionine transport via ABC system (METabc)
   ATP [cytosol] + H2O [cytosol] + L-Methionine [extracellular space] → ADP [cytosol] + H+ [cytosol] + L-Methionine [cytosol] + Phosphate [cytosol]
   Genes: (WP_068621673.1 and WP_068621675.1 and WP_068621678.1) or (WP_068622166.1 and WP_068622167.1 and WP_068622169.1 and WP_068623597.1)

44. L methionine S oxide transport via ABC system (METSabc)
   ATP [cytosol] + H2O [cytosol] + L Methionine S oxide [extracellular space] → ADP [cytosol] + H+ [cytosol] + Phosphate [cytosol] + L Methionine S oxide [cytosol]
   Genes: WP_068622166.1 and WP_068622167.1 and WP_068622169.1 and WP_068623597.1

45. L methionine R oxide transport via ABC system (METSRabc)
   ATP [cytosol] + H2O [cytosol] + L methionine R oxide [extracellular space] → ADP [cytosol] + H+ [cytosol] + Phosphate [cytosol] + L methionine R oxide [cytosol]
   Genes: WP_068622166.1 and WP_068622167.1 and WP_068622169.1 and WP_068623597.1

46. Magnesium transport via ABC system (MG2abc), EC 3.6.3.2
   ATP [cytosol] + H2O [cytosol] + Magnesium [extracellular space] → ADP [cytosol] + H+ [cytosol] + Magnesium [cytosol] + Phosphate [cytosol]
   Genes: WP_068620541.1 or WP_068621977.1

47. Magnesium transport in/out via permease (no H+) (MGt5)
   Magnesium [extracellular space] → Magnesium [cytosol]
   Genes: WP_068623940.1 or WP_084253943.1

48. Mannitol transport via PEP:Pyr PTS (MNLpts)
   Phosphoenolpyruvate [cytosol] + D-Mannitol [extracellular space] → D-Mannitol 1-phosphate [cytosol] + Pyruvate [cytosol]
   Genes: WP_068559983.1 and WP_068623029.1 and WP_068623252.1

49. Manganese transport in via proton symport (MNt2)
   H+ [extracellular space] + Mn2+ [extracellular space] → H+ [cytosol] + Mn2+ [cytosol]
   Genes: WP_068624550.1 or WP_084253776.1

50. Nitrite transport in via proton symport, reversible (NO2t2r)
   H+ [extracellular space] + Nitrite [extracellular space] ⇌ H+ [cytosol] + Nitrite [cytosol]
   Genes: WP_068623752.1

51. O-antigen unit (O5) translocase (OAO5t3pp)
   H+ [periplasm] + Undecaprenyl diphosphate galactose-rhamnose-mannose-abequose-acetyl [cytosol] → H+ [cytosol] + Undecaprenyl diphosphate galactose-rhamnose-mannose-abequose-acetyl [periplasm]

52. O-antigen unit (O5) translocase (OAO5t3ex)
   Undecaprenyl diphosphate galactose-rhamnose-mannose-abequose-acetyl [periplasm] → Undecaprenyl diphosphate galactose-rhamnose-mannose-abequose-acetyl [extracellular space]

53. Octadecanoate transport via proton symport (OCDCAt2pp)
   H+ [periplasm] + Octadecanoate (n-C18:0) [periplasm] → H+ [cytosol] + Octadecanoate (n-C18:0) [cytosol]

54. Octadecenoate transport via proton symport (OCDCEAt2pp)
   H+ [periplasm] + Octadecenoate (n-C18:1) [periplasm] → H+ [cytosol] + Octadecenoate (n-C18:1) [cytosol]

55. Phosphate transport via ABC system (PIabc), EC 3.6.3.27
   ATP [cytosol] + H2O [cytosol] + Phosphate [extracellular space] → ADP [cytosol] + H+ [cytosol] + 2 Phosphate [cytosol]
   Genes: WP_084253759.1 or (WP_068620888.1 and WP_068620890.1 and WP_068620892.1 and WP_084253759.1) or (WP_068620898.1 and WP_068620900.1 and WP_068621255.1 and WP_068621257.1 and WP_084253759.1)

56. L-proline transport via ABC system (PROabc)
   ATP [cytosol] + H2O [cytosol] + L-Proline [extracellular space] → ADP [cytosol] + H+ [cytosol] + Phosphate [cytosol] + L-Proline [cytosol]
   Genes: (WP_068621394.1 and WP_068624706.1) or (WP_068624743.1 and WP_084254027.1) or (WP_068620931.1 and WP_068620932.1 and WP_068620933.1 and WP_068620934.1)

57. Riboflavin transport in via proton symport (RIBFLVt2)
   H+ [extracellular space] + Riboflavin [extracellular space] → H+ [cytosol] + Riboflavin [cytosol]
   Genes: WP_068620660.1

58. Salicin transport via PEP:Pyr PTS (SALCpts)
   Phosphoenolpyruvate [cytosol] + Salicin [extracellular space] → Pyruvate [cytosol] + Salicin 6-phosphate [cytosol]
   Genes: WP_068559983.1 and WP_068622037.1 and WP_068623252.1

59. Sulfate transport in via proton symport (SO4t2)
   H+ [extracellular space] + Sulfate [extracellular space] → H+ [cytosol] + Sulfate [cytosol]
   Genes: WP_068622368.1 or WP_068623948.1

60. Spermidine transport via ABC system (SPMDabc), EC 3.6.3.31
   ATP [cytosol] + H2O [cytosol] + Spermidine [extracellular space] → ADP [cytosol] + H+ [cytosol] + Phosphate [cytosol] + Spermidine [cytosol]
   Genes: WP_068621340.1 and WP_068621342.1 and WP_068621344.1 and WP_068621346.1

61. Sulfur diffusion (St)
   Sulfur [extracellular space] ⇌ Sulfur [cytosol]
   Genes: none (spontaneous)

62. Sucrose transport via PEP:Pyr PTS (SUCpts)
   Phosphoenolpyruvate [cytosol] + Sucrose [extracellular space] → Pyruvate [cytosol] + Sucrose 6-phosphate [cytosol]
   Genes: WP_068622711.1

63. Tartrate/succinate antiporter (TARTRt7)
   Succinate [cytosol] + L-tartrate [extracellular space] ⇌ L-tartrate [cytosol] + Succinate [extracellular space]

64. Tetradecanoate transport via proton symport (TTDCAt2pp)
   H+ [periplasm] + Tetradecanoate (n-C14:0) [periplasm] → H+ [cytosol] + Tetradecanoate (n-C14:0) [cytosol]

65. Uracil transport in via proton symport (URAt2)
   H+ [extracellular space] + Uracil [extracellular space] → H+ [cytosol] + Uracil [cytosol]
   Genes: WP_068622421.1

66. Urate permease (URATEt_1)
   H+ [extracellular space] + Urate [extracellular space] ⇌ H+ [cytosol] + Urate [cytosol]

67. L-valine transport via ABC system (VALabc)
   ATP [cytosol] + H2O [cytosol] + L-Valine [extracellular space] → ADP [cytosol] + H+ [cytosol] + Phosphate [cytosol] + L-Valine [cytosol]
   Genes: WP_068620966.1 and WP_068620968.1 and WP_068620970.1 and WP_068621261.1 and WP_068621263.1

68. L valine reversible transport via proton symport (VALt2r)
   H+ [extracellular space] + L-Valine [extracellular space] ⇌ H+ [cytosol] + L-Valine [cytosol]
   Genes: WP_068621386.1

69. Xanthine transport in via proton symport (XANt2)
   H+ [extracellular space] + Xanthine [extracellular space] → H+ [cytosol] + Xanthine [cytosol]
   Genes: WP_068621520.1

70. Calcium efflux  via ABC system (CA2abc1), EC 3.6.3, 3.6.3.8
   ATP [cytosol] + Calcium [cytosol] + H2O [cytosol] → ADP [cytosol] + H+ [cytosol] + Phosphate [cytosol] + Calcium [extracellular space]
   Genes: WP_084253747.1

71. Citrate transport in via Ca complex (CITt14)
   Calcium [extracellular space] + Citrate [extracellular space] + H+ [extracellular space] → Calcium [cytosol] + Citrate [cytosol] + H+ [cytosol]
   Genes: WP_068624821.1

72. Cobalt transport via ABC system (COabc)
   ATP [cytosol] + H2O [cytosol] + Co2+ [extracellular space] → ADP [cytosol] + Co2+ [cytosol] + H+ [cytosol] + Phosphate [cytosol]
   Genes: (WP_068623019.1 and WP_068623020.1) or (WP_068623071.1 and WP_068623072.1 and WP_068623073.1)

73. Cobalt (Co+2) transport via diffusion (extracellular to cytoplasm) (COBALTt5)
   Co2+ [cytosol] ⇌ Co2+ [extracellular space]

74. Formate transport in via proton symport (FORt2)
   Formate [extracellular space] + H+ [extracellular space] → Formate [cytosol] + H+ [cytosol]
   Genes: WP_068620372.1 or WP_068623752.1

75. Formate transport out via proton antiport (FORt3)
   Formate [cytosol] + H+ [extracellular space] → H+ [cytosol] + Formate [extracellular space]
   Genes: WP_068623752.1

76. Zinc transport out via antiport (ZN2t4)
   Zinc [cytosol] + H+ [extracellular space] + Potassium [extracellular space] → H+ [cytosol] + Potassium [cytosol] + Zinc [extracellular space]
   Genes: WP_068622264.1

77. Zinc transport via ABC system (ZNabc), EC 3.6.3.5
   ATP [cytosol] + H2O [cytosol] + Zinc [extracellular space] → ADP [cytosol] + H+ [cytosol] + Phosphate [cytosol] + Zinc [cytosol]
   Genes: WP_068621614.1 and WP_068623399.1 and WP_068623401.1